Target: LOC134483981
Organism: Rattus norvegicus (translated from human by orthology)
Identifier: A0A8I5Y7D7

Regulation collected from pathway and interaction resources:
Tp53 (Cellular tumor antigen p53) activates LOC134483981 [DIP, HINT, HPRD, IntAct, Lit-BM-17, SPIKE, Wang; PMID 23063560, 9472015, 11106654, 11748221, 16713569]
Prkcz (Protein kinase C zeta type) acts on LOC134483981 [PhosphoSite; PMID 19506549, 22750245, 23782844, 24863048]
Taf1 acts on LOC134483981 [HPRD, PhosphoPoint, SPIKE; PMID 11748221, 9880542, 16713569]
A0A8I6GCP2 acts on LOC134483981 [HPRD, PhosphoPoint, SPIKE; PMID 12062430]
Becn1 (Beclin-1) activates LOC134483981 [ARN; PMID 20819940]
Camk4 (Calcium/calmodulin-dependent protein kinase type IV) activates LOC134483981 [SIGNOR; PMID 18802105]
Ly96 activates LOC134483981 [SIGNOR; PMID 25559892]
Myc (Myc proto-oncogene protein) activates LOC134483981 [SPIKE; PMID 17093053]
Prkca acts on LOC134483981 [HPRD, PhosphoPoint; PMID 10617144]
Prkdc acts on LOC134483981 [HPRD, PhosphoPoint; PMID 9722660]
Signalling regulators without a cited paper, each inhibits LOC134483981: Adcyap1, Serpinc1 [Wang]
Signalling regulators without a cited paper, each activates LOC134483981: Dffb, Tnf [Wang]
A0A8I5ZW83 induces transcription of LOC134483981 [ExTRI, NTNU.Curated; PMID 18197146]
E2f4 induces transcription of LOC134483981 [DoRothEA-A, HTRIdb, PAZAR, ReMap, RegNetwork, TRED, DoRothEA confidence A; PMID 17531812]
Foxp3 regulates transcription of LOC134483981 [HTRIdb; PMID 20554955]
Gata2 (Endothelial transcription factor GATA-2) induces transcription of LOC134483981 [DoRothEA-A, ORegAnno, PAZAR, DoRothEA confidence A; PMID 22951020]
Nfic induces transcription of LOC134483981 [RegNetwork, TRED, TRRUST, DoRothEA confidence A; PMID 11245470]
Binding partners, no direction known: A0A0G2JSI8 [HPRD, SPIKE; PMID 11748221, 9671457, 16713569]; A0A0G2KAX7 [BioGRID, HINT, IntAct; PMID 31694235, 32867128, 29721183]; A0A8I5ZSN8 [HINT, IntAct; PMID 31694235]; A6IUK8 [HPRD, SPIKE; PMID 11748232, 17145710]; A6JE40 [HPRD, SPIKE; PMID 16169070]; Apex1 [SPIKE; PMID 17803946]; B0BMU5 [BioGRID, HPRD; PMID 11099378]; Crmp1 [HPRD, SPIKE; PMID 16169070]; D3ZN59 [Cui2007, Wang]; F8WG62 [HINT, HPRD, SPIKE; PMID 11748221, 16713569]; Fen1 [SPIKE; PMID 17803946]; Hmgb2 [Cui2007, Wang]; Hnrnpu [HINT, IntAct; PMID 31694235]; LOC100359916 [HINT, HPRD, SPIKE; PMID 11748221, 16713569]; Lrif1 [HPRD, SPIKE; PMID 16169070]; Parp1 [BioGRID, HINT; PMID 29721183, 28190768]; Polb [SPIKE; PMID 17803946]; Rb1 [HPRD, SPIKE; PMID 11748221, 16189514]; Rela [BioGRID, HPRD, SPIKE; PMID 12665595, 16189514]; Rsf1 [HINT, IntAct; PMID 31694235, 32867128]; Tbp [BioGRID, HINT, HPRD, SPIKE; PMID 8006019, 9880542, 16713569]; Tle1 [HPRD, SPIKE; PMID 11748221, 16189514]; Tle5 [HPRD, SPIKE; PMID 11748221, 16713569]; Top2a [Cui2007, Wang]; Unc119 [HPRD, SPIKE; PMID 16169070]